GDP-alpha-D-mannose biosynthesis in Legionella tucsonensis

Class: Nucleotide-sugar biosynthesis. Proteins placed by automatic annotation (unreviewed entries).

Sub-pathway: GDP-alpha-D-mannose from alpha-D-mannose 1-phosphate (GTP route)
Step 1 of 1: mannose-1-phosphate guanylyltransferase (EC 2.7.7.13). Genes: cpsB (Ltuc_0123, A0A0W0ZT87)
  alpha-D-mannose 1-phosphate + GTP + H(+) = GDP-alpha-D-mannose + diphosphate [RHEA:15229]
